# RNA processing > organelle machinery > post-transcriptional gene expression regulation > plastidial RNA processing factor (PPR287)

Organism: Dioscorea dumetorum
Source: MapMan bin assignment (PLAZA 5.0)

Genes assigned to this bin (2):
- DDU272G0134
- DDU317G0005

Identifier: 16.11.5.6
Parent bin: RNA processing > organelle machinery > post-transcriptional gene expression regulation
